Upstream protein: YWHAG
Organism: Homo sapiens
Modification: phosphorylation
Evidence: text mining, prediction, high-throughput screens or automatic expansion of pathway diagrams; not curated as such by hand; the effect may be indirect
Protein name: 14-3-3 protein gamma

Proteins and sites reported downstream:
1. DNM1L: Ser616 [Sparser; PMID 23939908]
2. MYCN: Ser62 [Sparser; PMID 19111882]
3. PPP1R13L: Ser84 [Sparser; PMID 24855949]; Ser113 [Sparser; PMID 24855949]
4. SIRT1: Thr530 [Sparser; PMID 24360018]; Ser540 [Sparser; PMID 24360018]
5. TREX1: Ser261 [Sparser; PMID 28297665]